# Glycosaminoglycan biosynthesis - heparan sulfate / heparin - Cetorhinus maximus (basking shark)
KEGG pathway cmam00534
Organism: Cetorhinus maximus (basking shark)
Genes are placed on KEGG's reference pathway by orthology. The organism may not use every step.
Only part of this genome's gene assignments is listed here.
Class: Metabolism > Glycan biosynthesis and metabolism

Heparan sulfate (HS) and heparin (Hep) are glycosaminoglycans with repeating disaccharide units that consist of alternating residues of alpha-D-glucosamine (GlcN) and uronic acid, the latter being either beta-D-glucuronic acid (GlcA) or alpha-L-iduronic acid (IdoA). In these sugar residues, sulfation modification may be performed at various positions. Structural studies show that Hep possesses a higher degree of sulfation than HS. The biosynthesis of HS/Hep occurs with the addition of the first GlcNAc residue by EXTL3 glycosyltransferase after completion of tetrasaccharide linkage region attached to serine residue of a core protein. The chain polymeraization is then catalyzed by EXT1 and EXT2 transferases. As the chain polymerizes, HS/Hep undergoes a series of modification reactions including N-deacetylation, N-sulfation, epimerization, and subsequently O-sulfation. As final products of biosynthesis, HS is present in the form of hepran sulfate proteoglycan (HSPG) whereas Hep exists as a sugar chain without a core protein. The proteoglycan families with HS, as well as CS (chondroitin sulfate), DS (dermatan sulfate), and KS (keratan sulfate), are composed of two main types depending on the subcellular locations: cell membrane and extracellular matrix. HS/Hep has been shown to bind to a variety of molecules, such as growth factors, chemokines, morphogens, and extracellular matrix components.

Reactions
* (Gal)2 (GlcA)1 (GlcNAc)1 (Xyl)1 (Ser)1 => (Gal)2 (GlcA)2 (GlcNAc)1 (Xyl)1 (Ser)1. UDP-D-glucuronate + G00162 <=> UDP + G00163 (R05935, EC 2.4.1.225). Catalysed by glucuronyl/N-acetylglucosaminyl transferase EXT2: ext2 (144685028).
* G00164 + UDP-D-glucuronate <=> G00165 + UDP (R10138, EC 2.4.1.225). Catalysed by glucuronyl/N-acetylglucosaminyl transferase EXT2: ext2.
* G00165 + UDP-N-acetyl-D-glucosamine <=> G13062 + UDP (R10139, EC 2.4.1.224). Catalysed by glucuronyl/N-acetylglucosaminyl transferase EXT2: ext2.

Other genes on the map
* glceb (144668254): heparosan-N-sulfate-glucuronate 5-epimerase [K01793; EC 5.1.3.17]

Modules complete in this genome
* Glycosaminoglycan biosynthesis, heparan sulfate backbone (M00059)
